EMBL GEMs Paenibacillus taiwanensis DSM 18679: Membrane bioenergetics
Organism: Paenibacillus taiwanensis DSM 18679
3 reactions and 11 genes.
The model file names no subsystems; reactions are grouped by the subsystem or pathway that their identifiers have in BiGG, VMH, KEGG or MetaCyc, so a group may be only a fragment of its pathway.

1. Menaquinol oxidase  71 protons
   2 H+ [cytosol] + 0.5 O2 [cytosol] + Menaquinol 7 [cytosol] → H2O [cytosol] + 2 H+ [extracellular space] + Menaquinone 7 [cytosol]
   Genes: (WP_028543779.1 and WP_028543780.1) or (WP_028545729.1 and WP_028545730.1)

2. NADH dehydrogenase  Menaquinone 7  no proton
   H+ + NADH + Menaquinone 7 → NAD+ + Menaquinol 7  (cytosol)
   Genes: WP_028543842.1 or WP_028546899.1 or WP_028546918.1

3. Menauinol oxidase  72 protons
   4 H+ [cytosol] + 0.5 O2 [cytosol] + Menaquinol 7 [cytosol] → H2O [cytosol] + 4 H+ [extracellular space] + Menaquinone 7 [cytosol]
   Genes: WP_028543754.1 and WP_028543755.1 and WP_028543756.1 and WP_028543757.1